One subsystem of EMBL GEMs Chlorobium phaeovibrioides DSM 265, a genome-scale metabolic model of Chlorobium phaeovibrioides DSM 265: 17 reactions and 19 genes.
The model file names no subsystems; reactions are grouped by the subsystem or pathway that their identifiers have in BiGG, VMH, KEGG or MetaCyc, so a group may be only a fragment of its pathway.

- D-Glycerate 2-phosphate <-> H2O + Phosphoenolpyruvate in the cytosol. Enolase (EC 4.2.1.11), encoded by WP_011890848.1.
- ADP + H+ + Phosphoenolpyruvate -> ATP + Pyruvate in the cytosol. Pyruvate kinase (EC 2.7.1.40), encoded by WP_011889448.1.
- CoA + Pyruvate + 2 Oxidized ferredoxin -> Acetyl-CoA + CO2 + H+ + 2 Reduced ferredoxin in the cytosol. Pyruvate-ferredoxin oxidoreductase (EC 1.2.7.1, 1.2.7.11), encoded by WP_011890641.1.
- NAD+ + Dihydrolipolprotein -> H+ + NADH + Lipoylprotein in the cytosol. Glycine-cleavage complex (EC 1.8.1.4), no gene assigned.
- ATP + D-Glucose -> ADP + D-Glucose 6-phosphate + H+ in the cytosol. Hexokinase (D-glucose:ATP) (EC 2.7.1.2), encoded by WP_011889542.1.
- D-Glucose 6-phosphate <-> D-Fructose 6-phosphate in the cytosol. Glucose-6-phosphate isomerase (EC 5.3.1.9), encoded by WP_041469780.1.
- ATP + D-Fructose 6-phosphate -> ADP + D-Fructose 1,6-bisphosphate + H+ in the cytosol. Phosphofructokinase (EC 2.7.1.11), encoded by WP_011890624.1 or WP_041470232.1.
- D-Fructose 1,6-bisphosphate <-> Dihydroxyacetone phosphate + Glyceraldehyde 3-phosphate in the cytosol. Fructose-bisphosphate aldolase (EC 4.1.2.13), encoded by WP_011889713.1 or WP_011890131.1.
- Dihydroxyacetone phosphate <-> Glyceraldehyde 3-phosphate in the cytosol. Triose-phosphate isomerase (EC 5.3.1.1), encoded by WP_011890510.1 or WP_011890996.1.
- Glyceraldehyde 3-phosphate + NAD+ + Phosphate <-> 3-Phospho-D-glyceroyl phosphate + H+ + NADH in the cytosol. Glyceraldehyde-3-phosphate dehydrogenase (EC 1.2.1.59), encoded by WP_011890545.1.
- 3-Phospho-D-glycerate + ATP <-> 3-Phospho-D-glyceroyl phosphate + ADP in the cytosol. Phosphoglycerate kinase (EC 2.7.2.3), encoded by WP_011890996.1.
- D-Fructose 1,6-bisphosphate + H2O -> D-Fructose 6-phosphate + Phosphate in the cytosol. Fructose-bisphosphatase (EC 3.1.3.11), encoded by WP_011889759.1 or WP_011890482.1.
- GTP + Oxaloacetate -> CO2 + GDP + Phosphoenolpyruvate in the cytosol. PEPCK re (EC 4.1.1.32), encoded by WP_011889289.1.
- D-Glycerate 2-phosphate <-> 3-Phospho-D-glycerate in the cytosol. Phosphoglycerate mutase (EC 5.4.2.12), encoded by WP_011889807.1.
- Glycogen + Phosphate -> D-Glucose 1-phosphate in the cytosol. Glycogen phosphorylase, encoded by WP_041470204.1.
- ATP + D-Glucose 1-phosphate + H+ -> ADPglucose + Diphosphate in the cytosol. Glucose-1-phosphate adenylyltransferase (EC 2.7.7.27), no gene assigned.
- ADPglucose -> ADP + Glycogen + H+ in the cytosol. Glycogen synthase (ADPGlc) (EC 2.4.1.21), encoded by WP_011889537.1 or WP_011889844.1.

Subsystem: Glycolysis / Gluconeogenesis